# Map3k7
Organism: Rattus norvegicus (translated from human by orthology)
Identifier: P0C8E4
Protein name: Mitogen-activated protein kinase kinase kinase 7

Regulation collected from pathway and interaction resources:
1. Tab2 (TGF-beta-activated kinase 1 and MAP3K7-binding protein 2) activates Map3k7 [ACSN, BioGRID, Cui2007, DIP, HINT, HPRD, InnateDB, IntAct, KEGG, KEGG-MEDICUS, Lit-BM-17, Macrophage, NetPath, SIGNOR, SPIKE, Wang; PMID 27426733, 31250519, 36130827, 14743216, 22158122, 11259596, 16845370, 17158449, 18021073, 21903422, 22081109, 25642820, 31127032, 32707033, 35271311, 8638164, 18180283, 10882101, 12242293, 12609980, 14633987, 14670075, 15590691, 16603398, 17384642, 20200282, 19026643, 19232515, 19556242, 19955178, 20194509, 20538596, 22167179, 24061540, 24912525, 26432169, 27468689, 10838074, 11460167, 12372426, 11809792, 15327770, 17172402, 16251197, 17145710, 20932475, 10391247, 11280761, 11477091, 12620219, 14660645, 15082531, 15125833, 16799562, 17301840, 17363905, 18264787, 18641653, 18988627, 19161412, 20164171, 21041997, 21071413, 21133840, 21232017, 22941947, 23180781, 23331499, 23681101, 24403530, 24699077, 24958845, 26192618]
2. Tab1 activates Map3k7 [BioGRID, Cui2007, DIP, HINT, HPRD, InnateDB, IntAct, KEGG, KEGG-MEDICUS, Lit-BM-17, Macrophage, NetPath, SIGNOR, SPIKE, Wang; PMID 23934659, 35352799, 14743216, 22158122, 10702308, 16845370, 19232515, 20538596, 27880917, 32707033, 33961781, 35271311, 8638164, 10838074, 18180283, 10921914, 12429732, 14670075, 15590691, 17348859, 20200282, 21903422, 25241761, 12242293, 12624112, 12975377, 16260783, 18456659, 19026643, 19556242, 22167179, 24912525, 26432169, 27468689, 10882101, 11259596, 11460167, 12372426, 14633987, 10094049, 11809792, 12859960, 17172402, 17299140, 16289117, 17145710, 17560374, 19775907, 18988627, 21071413, 23180781, 23331499]
3. Traf6 activates Map3k7 [ACSN, BioGRID, Cui2007, HINT, HPRD, InnateDB, IntAct, KEGG, KEGG-MEDICUS, Lit-BM-17, Macrophage, NetPath, REACH, SIGNOR, SPIKE, Wang; PMID 18758450, 18922473, 28024152, 31885808, 10094049, 12496252, 16543409, 19521662, 19675569, 19820695, 27249171, 10882101, 10921914, 11259596, 11809792, 12609980, 14633987, 16517750, 19232515, 11518704, 12242293, 19112497, 19843958, 21822258, 22643835, 22851693, 22924441, 24434549, 25963657, 26038599, 27501752, 10702308, 17079228, 17947236, 17965022, 33193435, 16410796, 17145710, 21245467]
4. Map3k7 (Mitogen-activated protein kinase kinase kinase 7) activates Map3k7 [BioGRID, CancerCellMap, HINT, HPRD, InnateDB, Kinexus, NetPath, PhosphoSite, SIGNOR, SPIKE, dbPTM, iPTMnet, phosphoELM; PMID 21817100, 9556573, 12482967, 14960582, 12624112, 19232515, 20538596, 27497262, 34490261, 10838074, 11259596, 18758450, 10702308, 15590691, 10094049, 11809792, 12242293, 12547194, 12859960, 14633987, 14670075, 14743216, 15764709, 15894542, 17079228, 17172402, 20038579, 18617512, 19775907, 16845370]
5. F7EK55 acts on Map3k7 [BioGRID, HINT, HPRD, InnateDB, KEGG, PhosphoPoint; PMID 11460167, 23606331, 10094049, 10702308, 10838074, 12242293, 12482967, 12609980, 12624112, 14633987, 15590691, 15764709, 16893890, 17079228, 17363905, 17363973, 17384642, 19675569, 20932476, 23825189, 21220427]
6. Prkcq activates Map3k7 [ACSN, KEGG, TCRcuration, Wang; PMID 10652356, 15214048, 15536066, 16606694, 17363905, 17544292, 17548359, 18784374, 19201850, 20164171, 23077238, 23109003, 23433459, 23474202, 23886063, 25960930, 26192618]
7. A6IW61 acts on Map3k7 [BioGRID, HINT, HPRD, InnateDB, IntAct, KEGG, NetPath, PhosphoPoint, SPIKE, Wang; PMID 18316610, 17363905, 17363973, 18456659, 20932476, 24270572, 32410369, 33895773, 10022904, 10195894, 10779355, 11460167, 9689078, 10187861, 10807933, 12547194]
8. Tab3 activates Map3k7 [HINT, InnateDB, IntAct, KEGG-MEDICUS, Macrophage, NetPath, SIGNOR, SPIKE, Wang; PMID 18021073, 21903422, 22081109, 31127032, 32707033, 35271311, 14633987, 14670075, 17158449, 17384642, 14743216, 17145710]
9. Chuk acts on Map3k7 [BioGRID, HINT, HPRD, InnateDB, IntAct, KEGG, Lit-BM-17, NetPath, PhosphoPoint, SPIKE, Wang; PMID 10187861, 10094049, 33895773, 18949366, 25241761, 16893890, 20200282, 9742107, 12547194, 17145710, 2547194]
10. A6IIB5 activates Map3k7 [InnateDB, Macrophage, Wang; PMID 17348859, 17947236, 17965022, 18079694, 10702308, 15075345, 17079228]
11. Nod2 acts on Map3k7 [HINT, InnateDB, Macrophage; PMID 15075345, 17348859, 17965022, 10702308, 17079228, 17947236]
12. Traf2 activates Map3k7 [Cui2007, InnateDB, KEGG, KEGG-MEDICUS, NetPath, SIGNOR, SPIKE, Wang; PMID 14633987, 17384642, 12547194, 20038579, 14743216, 17145710]
13. A6IMG4 activates Map3k7 [HPRD, InnateDB; PMID 11585904, 23180781, 23331499]
14. Fbxw5 (F-box/WD repeat-containing protein 5) inhibits Map3k7 [BioGRID, InnateDB, NetPath, SPIKE, Wang; PMID 33962073, 19232515, 17244613]
15. Map2k7 (Dual specificity mitogen-activated protein kinase kinase 7) activates Map3k7 [HINT, IntAct, KEGG, Lit-BM-17, SPIKE, Wang; PMID 17110930, 17709393, 25241761]
16. Map4k4 activates Map3k7 [HPRD, InnateDB, KEGG, PhosphoPoint, SIGNOR, SignaLink3; PMID 10807933, 23331499, 9890973]
17. Pebp1 activates Map3k7 [HPRD, InnateDB; PMID 11585904, 23180781, 23331499]
18. Ube2n (Ubiquitin-conjugating enzyme E2 N) inhibits Map3k7 [Macrophage, Wang; PMID 10702308, 17079228, 17965022]
19. A0A0G2K8Y1 acts on Map3k7 [HPRD, InnateDB, Lit-BM-17, NetPath, PhosphoPoint, Wang; PMID 16260783, 19843958]
20. A0A8I6A0L1 activates Map3k7 [BioGRID, SIGNOR; PMID 18332137, 29291351]
21. A6HJQ8 acts on Map3k7 [HPRD, KEGG, NetPath, PhosphoPoint, SPIKE; PMID 10094049, 17145710]
22. A6J9M5 activates Map3k7 [HPRD, InnateDB, NetPath, PhosphoPoint, SPIKE, SignaLink3, Wang; PMID 10224067, 23331499]
23. Cyld activates Map3k7 [BioGRID, SIGNOR; PMID 18332137, 29291351]
24. Irak1 activates Map3k7 [HPRD, InnateDB, NetPath, PhosphoPoint, SPIKE, Wang; PMID 12242293, 17197697]
25. Map3k5 acts on Map3k7 [HPRD, InnateDB, Lit-BM-17, PhosphoPoint; PMID 10921914, 22167179]
26. Mapk8 acts on Map3k7 [HINT, HPRD, InnateDB, PhosphoPoint; PMID 11865055, 17709393]
27. Ppp2ca (Serine/threonine-protein phosphatase 2A catalytic subunit alpha isoform) inhibits Map3k7 [DEPOD, NetPath, SIGNOR, SPIKE; PMID 17079228, 18299321]
28. Ppp2cal1 inhibits Map3k7 [DEPOD, NetPath, SIGNOR, SPIKE; PMID 17079228, 18299321]
29. Ptpn6 inhibits Map3k7 [InnateDB, SIGNOR; PMID 17079228, 31130074]
30. Smad6 inhibits Map3k7 [BioGRID, HPRD, InnateDB, SIGNOR, Wang; PMID 10748100, 11737269]
31. Tgfbr2 (TGF-beta receptor type-2) activates Map3k7 [SignaLink3, Wang; PMID 16360132, 23331499]
32. Tlr3 activates Map3k7 [InnateDB, Wang; PMID 12609980, 16115877]
33. Tnf (Tumor necrosis factor) acts on Map3k7 [REACH, Sparser, Wang; PMID 15590691, 19393267]
34. Xiap (E3 ubiquitin-protein ligase XIAP) activates Map3k7 [Cui2007, HPRD, InnateDB, Wang; PMID 12048196, 11865055]
35. A0A0G2K100 acts on Map3k7 [HPRD, InnateDB, PhosphoPoint; PMID 12609980]
36. A0A8I5ZU99 inhibits Map3k7 [DEPOD, HPRD, SIGNOR; PMID 12556533]
37. A0A8I6AK98 acts on Map3k7 [HPRD, InnateDB, PhosphoPoint; PMID 12048196]
38. A6JJR8 inhibits Map3k7 [CancerCellMap, HPRD, PhosphoPoint, Wang; PMID 12589052]
39. A6KCA8 activates Map3k7 [ACSN, Wang; PMID 14960582]
40. Camk2g activates Map3k7 [Cui2007, SIGNOR, Wang; PMID 12482967]
41. Fgfr3 activates Map3k7 [SIGNOR; PMID 24466111]
42. Il1rl1 activates Map3k7 [SIGNOR; PMID 35238669]
43. Map2k4 acts on Map3k7 [HPRD, PhosphoPoint; PMID 12556533]
44. Nr2c2 acts on Map3k7 [Kinexus; PMID 10838074]
45. Peli1 activates Map3k7 [InnateDB, Wang; PMID 12804775]
46. Pink1 (Serine/threonine-protein kinase PINK1, mitochondrial) activates Map3k7 [SIGNOR; PMID 22643835]
47. Ppm1b inhibits Map3k7 [DEPOD, HPRD, InnateDB, KEGG, SIGNOR, Wang; PMID 11104763]
48. Ppm1f (Protein phosphatase 1F) inhibits Map3k7 [SIGNOR; PMID 28906490]
49. Ppp2cb (Serine/threonine-protein phosphatase 2A catalytic subunit beta isoform) acts on Map3k7 [DEPOD; PMID 17079228]
50. Ppp6c (Serine/threonine-protein phosphatase 6 catalytic subunit) inhibits Map3k7 [DEPOD, IntAct, NetPath, SIGNOR, SPIKE; PMID 17079228]
51. Smad7 activates Map3k7 [CancerCellMap, Cui2007, HPRD, InnateDB, NetPath, SPIKE, Wang; PMID 12589052]
52. Tgfb1 (Transforming growth factor beta-1 proprotein) activates Map3k7 [Sparser, Wang; PMID 18299321]
53. Tgfbr1 activates Map3k7 [Cui2007, HPRD, Wang; PMID 18758450]
54. Traf3 activates Map3k7 [SIGNOR; PMID 26882989]
55. Signalling regulators without a cited paper, each inhibits Map3k7: A0A8I5ZN75, A0A8I6A3Q1, Mapk11 [Wang]
56. Signalling regulators without a cited paper, each activates Map3k7: A0A8I5ZXN2, A6HQI1, A6JGS6, A6K2B2, Bmp4, Bmpr1a, Bmpr2, Crk, Crkl, Dbnl, Efnb1, Ephb1, Ephb2, Gnai1, Gnb1, Grap2, Hjv, Il1a, Il1r1, Lat, Lcp2, Map4k5, Myd88, Postn, Rgma, Rgmb, Tgfb3, Tlr2 [Wang]; A6J6S3, Cd40lg, Scyl1 [KEGG]; Camk2a, Map3k1 [Cui2007, Wang]
57. A0A0G2JSI8 regulates transcription of Map3k7 [HTRIdb; PMID 20610535]
58. E2f4 induces transcription of Map3k7 [DoRothEA-A, HTRIdb, PAZAR, RegNetwork, TRED, DoRothEA confidence A; PMID 17531812]
59. Foxp3 regulates transcription of Map3k7 [HTRIdb; PMID 20554955]
60. Ubiquitination at Lys34 by Traf6 [SIGNOR; PMID 18758450]
61. Ubiquitination at Lys158 by Traf2 [SIGNOR; PMID 20038579]
62. Phosphorylation at Thr178 by Map3k7 [PhosphoSite, RLIMS-P, SIGNOR; PMID 20538596, 28106845]
63. Phosphorylation at Thr184 by Map3k7 [HPRD, KEA, PhosphoSite, SIGNOR, phosphoELM; PMID 10838074, 20538596]; Nr2c2 [KEA; PMID 10838074]
64. Dephosphorylation at Thr187 by Ppp6c [DEPOD, SIGNOR; PMID 17079228]; Ppp2ca [DEPOD, SIGNOR; PMID 17079228]; Ppp2cal1 [DEPOD, SIGNOR; PMID 17079228]; Ppp2cb [DEPOD; PMID 17079228]
65. Phosphorylation at Thr187 by Map3k7 [HPRD, KEA, PhosphoSite, REACH, RLIMS-P, SIGNOR, phosphoELM; PMID 10838074, 15590691, 16845370, 18299321, 19675569, 20538596, 21512573, 22307082, 25050617, 26648529, 28106845]; Ppp6c [SIGNOR; PMID 17079228]; Ppp2ca [SIGNOR; PMID 17079228]; Ppp2cal1 [SIGNOR; PMID 17079228]; Nr2c2 [KEA; PMID 10838074]
66. Dephosphorylation at Ser192 by Ppm1b [DEPOD; PMID 11104763]
67. Phosphorylation at Ser192 by Map3k7 [HPRD, KEA, PhosphoSite, RLIMS-P, SIGNOR, phosphoELM; PMID 10702308, 10838074, 20538596, 26189595, 27469142, 28106845]
68. Binding partners, no direction known: Cops5 [SPIKE; PMID 20936779]; Dync2i2 [InnateDB, Lit-BM-17; PMID 19521662]; Malt1 [SPIKE, Wang; PMID 17948050]; Mapk8ip1 [HINT, HPRD, IntAct, SPIKE; PMID 16840345, 17709393, 18286207]; Tnfrsf1a [InnateDB, Wang; PMID 16115877]; Ubc [HINT, IntAct, SPIKE; PMID 16845370, 19820695, 28190767, 32410369]; Vrk2 [HINT, HPRD; PMID 17709393, 18286207]